One subsystem of 2796361.3 (emmamglass/ProbioticsAndWomensHealth), a genome-scale metabolic model of Kingella bonacorsii: 9 reactions and 7 genes.
The model file names no subsystems; reactions are grouped by the subsystem or pathway that their identifiers have in BiGG, VMH, KEGG or MetaCyc, so a group may be only a fragment of its pathway.
The model names genes by KEGG entries, such as xba:C7S18_00565. These are probably homologs, not this organism's own genes.

- o-Aminomuconate + H2O -> 4-Oxalocrotonate + NH3 in the cytosol. 2-Aminomuconate Aminohydrolase (EC 3.5.99.5), encoded by xba:C7S18_00565.
- 3-Indoleacetonitrile + 2 H2O <-> Indoleacetate + NH3 in the cytosol. 3-Indoleacetonitrile aminohydrolase (EC 3.5.5.1), encoded by dar:Daro_3329.
- Indoleacetaldehyde + H2O + NAD <-> NADH + 2 H+ + Indoleacetate in the cytosol. Indole-3-acetaldehyde:NAD+ oxidoreductase (EC 1.2.1.3), encoded by koa:H3L93_12910.
- 2-Oxoadipate + NAD + CoA <-> Glutaryl-CoA + NADH + CO2 in the cytosol. 2-Oxoadipate Dehydrogenase Complex (EC 1.2.4.2, 1.8.1.4, 2.3.1.61), encoded by koa:H3L93_05360.
- 5-Hydroxyindoleacetaldehyde + H2O + NAD <-> 5-Hydroxyindoleacetate + NADH + 2 H+ in the cytosol. 5-Hydroxyindoleacetaldehyde:NAD+ oxidoreductase (EC 1.2.1.3), encoded by koa:H3L93_12910.
- Indole-3-acetamide + H2O -> NH3 + Indoleacetate in the cytosol. Indole Acetamide Hydrolase (EC 3.5.1.4), encoded by vei:Veis_0353 or lagg:B0E33_10030.
- N-Formylkynurenine + H2O <-> L-Kynurenine + Formate + H+ in the cytosol. Arylformamidase (EC 3.5.1.9), encoded by sphi:TS85_05670.
- 5-Hydroxy-N-formylkynurenine + H2O <-> 5-Hydroxykynurenine + Formate + H+ in the cytosol. Aryl-formylamine amidohydrolase (EC 3.5.1.9), encoded by sphi:TS85_05670.
- Formylanthranilate + H2O <-> Formate + H+ + Anthranilate in the cytosol. N-Formylanthranilate amidohydrolase (EC 3.5.1.9), encoded by sphi:TS85_05670.

Subsystem: Tryptophan metabolism